A KEGG organism pathway
Organism: Histoplasma mississippiense (Eukaryotes > Fungi > Ascomycetes > Eurotiomycetes)
The steps and any description are KEGG's general ones. This genome's genes are matched to them by orthology.

Interactions and regulation (reference wiring, genes placed by orthology):
- HCAG_05366 [RAPTOR] binds HCAG_08094 [MTOR].
- HCAG_08094 [MTOR] binds HCAG_06154 [MLST8].
- The complex of HCAG_05366 [RAPTOR] + HCAG_08094 [MTOR] + HCAG_06154 [MLST8] inhibits the complex of HCAG_07089 [ULK2] + HCAG_05812 [ATG13] + HCAG_00016 [ATG11] + HCAG_08387 [ATG101] by phosphorylation.
- The complex of HCAG_05366 [RAPTOR] + HCAG_08094 [MTOR] + HCAG_06154 [MLST8] activates HCAG_02660 [IGBP1].
- HCAG_02660 [IGBP1] activates HCAG_04969 [PPP2C].
- HCAG_04969 [PPP2C] inhibits the complex of HCAG_07089 [ULK2] + HCAG_05812 [ATG13] + HCAG_00016 [ATG11] + HCAG_08387 [ATG101] by dephosphorylation.
- HCAG_07089 [ULK2] activates HCAG_05812 [ATG13].
- HCAG_05812 [ATG13] binds HCAG_08387 [ATG101] and HCAG_00016 [ATG11].
- HCAG_00016 [ATG11] binds HCAG_08387 [ATG101].
- HCAG_00704 [PIK3C3] activates 1-Phosphatidyl-D-myo-inositol by phosphorylation.
- HCAG_04113 [ATG10L] activates HCAG_05834 [ATG12].
- HCAG_07891 [ATG5] binds HCAG_05834 [ATG12].
- The complex of HCAG_05834 [ATG12] + HCAG_07891 [ATG5] activates HCAG_08397 [ATG3].
- HCAG_03526 [ATG4] inhibits Phosphatidylethanolamine.
- HCAG_02033 [ATG7] activates HCAG_05834 [ATG12].

Genes:
- HCAG_05366: WD-repeat protein mip1 [K07204]
- HCAG_08094: hypothetical protein [K07203; EC 2.7.11.1]
- HCAG_06154: WD-repeat protein pop3 [K08266]
- HCAG_07089: hypothetical protein [K08269; EC 2.7.11.1]
- HCAG_05812: hypothetical protein [K08331]
- HCAG_08387: hypothetical protein [K19730]
- HCAG_00016: hypothetical protein [K08330]
- HCAG_02660: similar to TapA protein [K17606]
- HCAG_04969: serine/threonine protein phosphatase PP2A catalytic subunit [K04382; EC 3.1.3.16]
- HCAG_05295: hypothetical protein [K17907]
- HCAG_05201: hypothetical protein [K17906]
- HCAG_00833: hypothetical protein [K17908]
- HCAG_02801: hypothetical protein [K08334]
- HCAG_00704: similar to phosphatidylinositol 3-kinase [K00914; EC 2.7.1.137]
- HCAG_01068: similar to possible kinase with calcium binding domain [K08333; EC 2.7.11.1]
- HCAG_05834: hypothetical protein [K08336]
- HCAG_07891: hypothetical protein [K08339]
- HCAG_02033: hypothetical protein [K08337]
- HCAG_04113: hypothetical protein [K17888]
- HCAG_08397: hypothetical protein [K08343]
- HCAG_03526: hypothetical protein [K08342; EC 3.4.22.-]

This pathway is Autophagy - other - Histoplasma mississippiense.
KEGG pathway aje04136
Class: Cellular Processes > Transport and catabolism
